Pathway: Tyrosine metabolism - Shewanella baltica OS195
KEGG pathway sbn00350
Organism: Shewanella baltica OS195 (Prokaryotes > Bacteria > other Gammaproteobacteria > Shewanella)
The steps and any description are KEGG's general ones. This genome's genes are matched to them by orthology.
Class: Metabolism > Amino acid metabolism

Tyrosine degradation, tyrosine => homogentisate (module M00044, complete in this genome):
1. L-Tyrosine <=> 3-(4-Hydroxyphenyl)pyruvate. L-Tyrosine + 2-Oxoglutarate <=> 3-(4-Hydroxyphenyl)pyruvate + L-Glutamate (R00734, EC 2.6.1.1, 2.6.1.57, 2.6.1.9). Catalysed by aspartate aminotransferase: Sbal195_2399; histidinol-phosphate aminotransferase: Sbal195_2538; aromatic-amino-acid transaminase: Sbal195_2206.
2. 3-(4-Hydroxyphenyl)pyruvate => Homogentisate. 3-(4-Hydroxyphenyl)pyruvate + Oxygen <=> Homogentisate + CO2 (R02521, EC 1.13.11.27). Catalysed by 4-hydroxyphenylpyruvate dioxygenase: Sbal195_2729.
3. Homogentisate => 4-Maleylacetoacetate. Homogentisate + Oxygen <=> 4-Maleylacetoacetate (R02519, EC 1.13.11.5). Catalysed by homogentisate 1,2-dioxygenase: Sbal195_2728.
4. 4-Maleylacetoacetate <=> 4-Fumarylacetoacetate (R03181, EC 5.2.1.2). Catalysed by maleylacetoacetate isomerase: Sbal195_1519.
5. 4-Fumarylacetoacetate => Acetoacetate + Fumarate. Acetoacetate + Fumarate <=> 4-Fumarylacetoacetate + H2O (R01364, EC 3.7.1.2). Catalysed by fumarylacetoacetate (FAA) hydrolase: Sbal195_1518.

Further reactions:
* Succinate semialdehyde => Succinate. Succinate semialdehyde + NAD+ + H2O <=> Succinate + NADH + H+ (R00713, EC 1.2.1.16). Catalysed by succinate-semialdehyde dehydrogenase / glutarate-semialdehyde dehydrogenase: Sbal195_1018, Sbal195_1204.
* Succinate semialdehyde => Succinate. Succinate semialdehyde + NADP+ + H2O <=> Succinate + NADPH + H+ (R00714, EC 1.2.1.16, 1.2.1.79). Catalysed by succinate-semialdehyde dehydrogenase / glutarate-semialdehyde dehydrogenase: Sbal195_1018, Sbal195_1204.
* 3,4-Dihydroxyphenylethyleneglycol <=> 3,4-Dihydroxymandelaldehyde. 3,4-Dihydroxyphenylethyleneglycol + NAD+ <=> 3,4-Dihydroxymandelaldehyde + NADH + H+ (R04880, EC 1.1.1.1). Catalysed by S-(hydroxymethyl)glutathione dehydrogenase / alcohol dehydrogenase: Sbal195_2526; acetaldehyde dehydrogenase / alcohol dehydrogenase: Sbal195_1955; alcohol dehydrogenase: Sbal195_1348.

Modules complete in this genome:
* Tyrosine degradation, tyrosine => homogentisate (M00044)
